A KEGG organism pathway
Organism: Rasiella rasia (Prokaryotes > Bacteria > Bacteroidota > Rasiella)
Genes are placed on KEGG's reference pathway by orthology. The organism may not use every step.
Only part of this genome's gene assignments is listed here.

[Genes]
* G5B37_14285: NADP-dependent isocitrate dehydrogenase [K00031; EC 1.1.1.42]
* G5B37_04885: hydroxymethylglutaryl-CoA lyase [K01640; EC 4.1.3.4]
* G5B37_09655: superoxide dismutase [K04564; EC 1.15.1.1]
* G5B37_00790: superoxide dismutase family protein [K04565; EC 1.15.1.1]

This pathway is Peroxisome - Rasiella rasia.
KEGG pathway mgel04146
Class: Cellular Processes > Transport and catabolism
